Organism: Parvularcula mediterranea. Proteins placed by automatic annotation (unreviewed entries).

Sub-pathway: 2-hydroxy-3-oxobutyl phosphate from D-ribulose 5-phosphate
Step 1 of 1: 3,4-dihydroxy-2-butanone-4-phosphate synthase (EC 4.1.99.12). Genes: ribB (HK107_06915, A0A7Y3RLZ5)
  D-ribulose 5-phosphate = (2S)-2-hydroxy-3-oxobutyl phosphate + formate + H(+) [RHEA:18457]

Sub-pathway: 5-amino-6-(D-ribitylamino)uracil from GTP
Step 2 of 4: diaminohydroxyphosphoribosylaminopyrimidine deaminase (EC 3.5.4.26); 5-amino-6-(5-phosphoribosylamino)uracil reductase (EC 1.1.1.193). Genes: ribD (HK107_06925, A0A7Y3RL17)
  2,5-diamino-6-hydroxy-4-(5-phosphoribosylamino)-pyrimidine + H2O + H(+) = 5-amino-6-(5-phospho-D-ribosylamino)uracil + NH4(+) [RHEA:21868]
  5-amino-6-(5-phospho-D-ribitylamino)uracil + NADP(+) = 5-amino-6-(5-phospho-D-ribosylamino)uracil + NADPH + H(+) [RHEA:17845]

Sub-pathway: riboflavin from 2-hydroxy-3-oxobutyl phosphate and 5-amino-6-(D-ribitylamino)uracil
Step 1 of 2: 6,7-dimethyl-8-ribityllumazine synthase (EC 2.5.1.78). Genes: ribH (HK107_06910, A0A7Y3RL18)
  (2S)-2-hydroxy-3-oxobutyl phosphate + 5-amino-6-(D-ribitylamino)uracil = 6,7-dimethyl-8-(1-D-ribityl)lumazine + phosphate + 2 H2O + H(+) [RHEA:26152]

Pathway: riboflavin biosynthesis (cofactor biosynthesis) in Parvularcula mediterranea.
